AGORA2 Neisseria lactamica ATCC 23970: Histidine metabolism
Organism: Neisseria lactamica ATCC 23970
11 reactions and 12 genes.
Reactions are grouped by the subsystem they have in other AGORA2 strains.

reaction | equation | compartment | EC | gene rule | PMID
ATPPRT: ATP phosphoribosyltransferase | ATP + 5-Phospho-alpha-D-ribose 1-diphosphate → Diphosphate + 1-(5-Phosphoribosyl)-ATP | cytoplasm | 2.4.2.17 | NEILACOT_RS05460 or (NEILACOT_RS01180 and unknown gene) | -
PRATPP: phosphoribosyl-ATP pyrophosphatase | H2O + 1-(5-Phosphoribosyl)-ATP → H+ + Diphosphate + 1-(5-Phosphoribosyl)-AMP | cytoplasm | 3.6.1.31 | NEILACOT_RS06040 and NEILACOT_RS07625 | -
PRAMPC: phosphoribosyl-AMP cyclohydrolase | H2O + 1-(5-Phosphoribosyl)-AMP → 1-(5-Phosphoribosyl)-5-[(5-phosphoribosylamino)methylideneamino]imidazole-4-carboxamide | cytoplasm | 3.5.4.19 | NEILACOT_RS06040 and NEILACOT_RS07625 | -
PRMICI: 1-(5-phosphoribosyl)-5-[(5-phosphoribosylamino)methylideneamino)imidazole-4-carboxamide isomerase | 1-(5-Phosphoribosyl)-5-[(5-phosphoribosylamino)methylideneamino]imidazole-4-carboxamide ⇌ 5-[(5-phospho-1-deoxyribulos-1-ylamino)methylideneamino]-1-(5-phosphoribosyl)imidazole-4-carboxamide | cytoplasm | 5.3.1.16 | NEILACOT_RS06030 | -
IG3PS: Imidazole-glycerol-3-phosphate synthase | L-glutamine + 5-[(5-phospho-1-deoxyribulos-1-ylamino)methylideneamino]-1-(5-phosphoribosyl)imidazole-4-carboxamide → 5-Amino-1-(5-Phospho-D-ribosyl)imidazole-4-carboxamide + D-erythro-1-(Imidazol-4-yl)glycerol 3-phosphate + L-glutamate + H+ | cytoplasm | 2.4.2.- | NEILACOT_RS06025 and NEILACOT_RS06035 | -
IGPDH: imidazoleglycerol-phosphate dehydratase | D-erythro-1-(Imidazol-4-yl)glycerol 3-phosphate → H2O + 3-(Imidazol-4-yl)-2-oxopropyl phosphate | cytoplasm | 4.2.1.19 | NEILACOT_RS05440 | -
HSTPTr: Histidinol-phosphate aminotransferase (EC 2.6.1.9) | 2-Oxoglutarate + L-Histidinol phosphate ⇌ L-glutamate + 3-(Imidazol-4-yl)-2-oxopropyl phosphate | cytoplasm | 2.6.1.9 | NEILACOT_RS05445 and unknown gene | -
HISTP: histidinol-phosphatase | H2O + L-Histidinol phosphate → L-Histidinol + phosphate | cytoplasm | 3.1.3.15 | NEILACOT_RS08445 | -
HISTDOX: L-histidinol:NAD+ oxidoreductase | L-Histidinol + NAD+ ⇌ H+ + L-Histidinal + NADH | cytoplasm | - | NEILACOT_RS05450 | -
HISTLOX: L-histidinal:NAD+ oxidoreductase | H2O + L-Histidinal + NAD+ → 2 H+ + L-histidine + NADH | cytoplasm | - | NEILACOT_RS05450 | -
IMACTD: Imidazole Acetaldeyde Dehydrogenase | H2O + imidazole-4-acetaldehyde + NAD+ → 2 H+ + imidazol-4-ylacetate + NADH | cytoplasm | 1.2.1.3 | NEILACOT_RS00075 | -